A KEGG organism pathway
Organism: Calonectris borealis (Cory's shearwater) (Eukaryotes > Animals > Birds > other Neoaves)
Genes are placed on KEGG's reference pathway by orthology. The organism may not use every step.
Only part of this genome's gene assignments is listed here.

[Reaction sequence 1]
1) Palmitoyl-CoA => 3-Dehydrosphinganine. Palmitoyl-CoA + L-Serine <=> 3-Dehydrosphinganine + CoA + CO2 (R01281, EC 2.3.1.50). Catalysed by serine palmitoyltransferase: SPTLC1 (142075870), SPTLC3 (142081122), SPTLC2 (142082826).
2) 3-Dehydrosphinganine => Sphinganine. Sphinganine + NADP+ <=> 3-Dehydrosphinganine + NADPH + H+ (R02978, EC 1.1.1.102). Catalysed by 3-dehydrosphinganine reductase: KDSR (142079044).
3) Sphinganine => Dihydroceramide. Acyl-CoA + Sphinganine <=> CoA + Dihydroceramide (R06517, EC 2.3.1.291, 2.3.1.297, 2.3.1.299). Catalysed by sphingoid base N-stearoyltransferase: CERS1 (142093950); sphingoid base N-palmitoyltransferase: CERS5 (142073696), CERS6 (142083564); very-long-chain ceramide synthase: 142093671, CERS4 (142093752), CERS2 (142094309).
4) Dihydroceramide => N-Acylsphingosine. Dihydroceramide + 2 Ferrocytochrome b5 + Oxygen + 2 H+ <=> N-Acylsphingosine + 2 Ferricytochrome b5 + 2 H2O (R06519, EC 1.14.19.17). Catalysed by sphingolipid 4-desaturase/C4-monooxygenase: DEGS1 (142080927), DEGS2 (142082729).
5) N-Acylsphingosine => Sphingosine. N-Acylsphingosine + H2O <=> Fatty acid + Sphingosine (R01494, EC 3.5.1.23). Catalysed by alkaline ceramidase: ACER2 (142075190), ACER1 (142093894); acid ceramidase: ASAH1 (142081883); neutral ceramidase: 142084031.

[Reaction sequence 2]
1) N-Acylsphingosine => Glucosylceramide. UDP-glucose + N-Acylsphingosine <=> UDP + Glucosylceramide (R01497, EC 2.4.1.80). Catalysed by ceramide glucosyltransferase: UGCG (142075340).
2) Glucosylceramide => Lactosylceramide. Glucosylceramide + UDP-alpha-D-galactose <=> Lactosylceramide + UDP (R03354, EC 2.4.1.274). Catalysed by beta-1,4-galactosyltransferase 6: B4GALT6 (142078802); beta-1,4-galactosyltransferase 5: B4GALT5 (142089694).

[Reaction sequence 3]
1) Sphingosine => Sphingosine 1-phosphate. Sphingosine + ATP <=> Sphingosine 1-phosphate + ADP (R01926, EC 2.7.1.91). Catalysed by sphingosine kinase: 142074350, SPHK1 (142091089).
2) Sphingosine 1-phosphate => Ethanolamine phosphate. Sphingosine 1-phosphate <=> Ethanolamine phosphate + Hexadecenal (R06516, EC 4.1.2.27). Catalysed by sphinganine-1-phosphate aldolase: SGPL1 (142084073).

[Reaction sequence 4]
1) N-Acylsphingosine => Galactosylceramide. UDP-alpha-D-galactose + N-Acylsphingosine <=> UDP + Galactosylceramide (R01500, EC 2.4.1.47). Catalysed by ceramide galactosyltransferase: UGT8 (142082266), 142084210.
2) Galactosylceramide => Sulfatide. 3'-Phosphoadenylyl sulfate + Galactosylceramide <=> Adenosine 3',5'-bisphosphate + Sulfatide (R04017, EC 2.8.2.11). Catalysed by galactosylceramide sulfotransferase: GAL3ST1 (142089946).
3) New starting compound: 1-Alkyl-2-acylglycerol => Galactosyl-1-alkyl-2-acylglycerol. 1-Alkyl-2-acylglycerol + UDP-alpha-D-galactose <=> Galactosyl-1-alkyl-2-acylglycerol + UDP (R10804, EC 2.4.1.47). Catalysed by ceramide galactosyltransferase: UGT8, 142084210.
4) Galactosyl-1-alkyl-2-acylglycerol => Seminolipid. 3'-Phosphoadenylyl sulfate + Galactosyl-1-alkyl-2-acylglycerol <=> Adenosine 3',5'-bisphosphate + Seminolipid (R10805, EC 2.8.2.11). Catalysed by galactosylceramide sulfotransferase: GAL3ST1.

[Further reactions]
* Dihydroceramide => Sphinganine. Dihydroceramide + H2O <=> Fatty acid + Sphinganine (R06518, EC 3.5.1.23). Catalysed by dihydroceramidase: ACER3 (142077926); acid ceramidase: ASAH1; neutral ceramidase: 142084031.
* Sphinganine => Sphinganine 1-phosphate. ATP + Sphinganine <=> ADP + Sphinganine 1-phosphate (R02976, EC 2.7.1.91). Catalysed by sphingosine kinase: 142074350, SPHK1.
* Sphinganine 1-phosphate => Ethanolamine phosphate. Sphinganine 1-phosphate <=> Ethanolamine phosphate + Hexadecanal (R02464, EC 4.1.2.27). Catalysed by sphinganine-1-phosphate aldolase: SGPL1.
* Sphinganine 1-phosphate => Sphinganine. Sphinganine 1-phosphate + H2O <=> Sphinganine + Orthophosphate (R06520, EC 3.1.3.4). Catalysed by phospholipid phosphatase: PLPP1 (142075693), PLPP3 (142084744), PLPP2 (142094016); sphingosine-1-phosphate phosphatase 1: SGPP1 (142082655); sphingosine-1-phosphate phosphotase 2: SGPP2 (142085567).
* Phytoceramide => Phytosphingosine. Phytoceramide + H2O <=> Fatty acid + Phytosphingosine (R06528, EC 3.5.1.23). Catalysed by acid ceramidase: ASAH1; neutral ceramidase: 142084031.
* N-Acylsphingosine => Ceramide 1-phosphate. ATP + N-Acylsphingosine <=> ADP + Ceramide 1-phosphate (R01495, EC 2.7.1.138). Catalysed by ceramide kinase: CERK (142080506).
* Ceramide 1-phosphate => N-Acylsphingosine. Ceramide 1-phosphate + H2O <=> N-Acylsphingosine + Orthophosphate (R06522, EC 3.1.3.4). Catalysed by phospholipid phosphatase: PLPP1, PLPP3, PLPP2; sphingosine-1-phosphate phosphatase 1: SGPP1; sphingosine-1-phosphate phosphotase 2: SGPP2.
* Galactosylceramide => N-Acylsphingosine. Galactosylceramide + H2O <=> D-Galactose + N-Acylsphingosine (R03617, EC 3.2.1.46). Catalysed by galactosylceramidase: GALC (142082809).
* Sphingomyelin => N-Acylsphingosine. Sphingomyelin + H2O <=> N-Acylsphingosine + Choline phosphate (R02541, EC 3.1.4.12). Catalysed by sphingomyelin phosphodiesterase: SMPD1 (142078039); sphingomyelin phosphodiesterase 2: SMPD2 (142093400); sphingomyelin phosphodiesterase 3: 142079772, SMPD3 (142087172); sphingomyelin phosphodiesterase 4: SMPD4 (142090266); ectonucleotide pyrophosphatase/phosphodiesterase family member 7: ENPP7 (142090867).
* N-Acylsphingosine <=> Sphingomyelin. N-Acylsphingosine + Phosphatidylcholine <=> Sphingomyelin + 1,2-Diacyl-sn-glycerol (R08969, EC 2.7.8.27). Catalysed by sphingomyelin synthase / ceramide phosphoethanolamine synthase / phosphatidylethanolamine phospholipase C: SGMS2 (142082081), SGMS1 (142084029).
* N-Acylsphingosine => Ceramide phosphoethanolamine. Phosphatidylethanolamine + N-Acylsphingosine <=> Ceramide phosphoethanolamine + 1,2-Diacyl-sn-glycerol (R13541, EC 2.7.8.48). Catalysed by sphingomyelin synthase / ceramide phosphoethanolamine synthase / phosphatidylethanolamine phospholipase C: SGMS2, SGMS1; ceramide phosphoethanolamine synthase / phosphatidylethanolamine phospholipase C: SAMD8 (142084182).
* Digalactosylceramide => Galactosylceramide. Digalactosylceramide + H2O <=> Galactosylceramide + D-Galactose (R04019, EC 3.2.1.22). Catalysed by alpha-galactosidase: GLA (142087705).
* Sulfatide => Galactosylceramide. Sulfatide + H2O <=> Galactosylceramide + Sulfate (R04856, EC 3.1.6.8). Catalysed by arylsulfatase A: 142078257, ARSA (142078388).
* Digalactosylceramide => Digalactosylceramide sulfate. 3'-Phosphoadenylyl sulfate + Digalactosylceramide <=> Adenosine 3',5'-bisphosphate + Digalactosylceramide sulfate (R05105, EC 2.8.2.11). Catalysed by galactosylceramide sulfotransferase: GAL3ST1.
* Sphingosine => N-Acylsphingosine. Acyl-CoA + Sphingosine <=> CoA + N-Acylsphingosine (R01496, EC 2.3.1.291, 2.3.1.297, 2.3.1.299). Catalysed by sphingoid base N-stearoyltransferase: CERS1; sphingoid base N-palmitoyltransferase: CERS5, CERS6; very-long-chain ceramide synthase: 142093671, CERS4, CERS2.
* Sphingosine => Psychosine. UDP-alpha-D-galactose + Sphingosine <=> UDP + Psychosine (R01928, EC 2.4.1.47). Catalysed by ceramide galactosyltransferase: UGT8, 142084210.
* Psychosine => Sphingosine. Psychosine + H2O <=> D-Galactose + Sphingosine (R13179, EC 3.2.1.46). Catalysed by galactosylceramidase: GALC.
* Glucosylceramide => N-Acylsphingosine. Glucosylceramide + H2O <=> D-Glucose + N-Acylsphingosine (R01498, EC 3.2.1.45). Catalysed by glucosylceramidase: 142094300, 142094302, 142094304; non-lysosomal glucosylceramidase: GBA2 (142075832).
* Lactosylceramide => Glucosylceramide. Lactosylceramide + H2O <=> Glucosylceramide + D-Galactose (R03355, EC 3.2.1.23). Catalysed by beta-galactosidase: GLB1 (142079259).
* Lactosylceramide => Lactosylceramide sulfate. 3'-Phosphoadenylyl sulfate + Lactosylceramide <=> Adenosine 3',5'-bisphosphate + Lactosylceramide sulfate (R12960, EC 2.8.2.11). Catalysed by galactosylceramide sulfotransferase: GAL3ST1.
* Lactosylceramide sulfate => Lactosylceramide. Lactosylceramide sulfate + H2O <=> Lactosylceramide + Sulfate (R12961, EC 3.1.6.8). Catalysed by arylsulfatase A: 142078257, ARSA.
* Lactosylceramide sulfate => Gangliotriaosylceramide-II3 sulfate. UDP-N-acetyl-D-galactosamine + Lactosylceramide sulfate <=> UDP + Gangliotriaosylceramide-II3 sulfate (R12962, EC 2.4.1.92). Catalysed by (N-Acetylneuraminyl)-galactosylglucosylceramide N-acetylgalactosaminyltransferase: B4GALNT1 (142073774).
* Gangliotriaosylceramide-II3 sulfate => Lactosylceramide sulfate. Gangliotriaosylceramide-II3 sulfate + H2O <=> Lactosylceramide sulfate + N-Acetyl-D-galactosamine (R12963, EC 3.2.1.52). Catalysed by hexosaminidase: HEXB (142075478), HEXA (142086891).
* Sphingosine 1-phosphate => Sphingosine. Sphingosine 1-phosphate + H2O <=> Sphingosine + Orthophosphate (R06521, EC 3.1.3.4). Catalysed by phospholipid phosphatase: PLPP1, PLPP3, PLPP2; sphingosine-1-phosphate phosphatase 1: SGPP1; sphingosine-1-phosphate phosphotase 2: SGPP2.
* GM4 => Galactosylceramide. Galactosylceramide + N-Acetylneuraminate <=> GM4 + H2O (R04018, EC 3.2.1.18). Catalysed by sialidase-2/3/4: NEU3 (142077976), NEU4 (142085698), NEU2 (142085743).
* Globoside => alpha-D-Galactosyl-(1->4)-beta-D-galactosyl-(1->4)-beta-D-glucosyl-(1<->1)-ceramide. alpha-D-Galactosyl-(1->4)-beta-D-galactosyl-(1->4)-beta-D-glucosyl-(1<->1)-ceramide + N-Acetyl-D-galactosamine <=> Globoside + H2O (R04184, EC 3.2.1.52). Catalysed by hexosaminidase: HEXB, HEXA.
* alpha-D-Galactosyl-(1->4)-beta-D-galactosyl-(1->4)-beta-D-glucosyl-(1<->1)-ceramide => Lactosylceramide. alpha-D-Galactosyl-(1->4)-beta-D-galactosyl-(1->4)-beta-D-glucosyl-(1<->1)-ceramide + H2O <=> D-Galactose + Lactosylceramide (R03618, EC 3.2.1.22). Catalysed by alpha-galactosidase: GLA.
* D-Galactosyl-N-acetyl-D-galactosaminyl-(N-acetylneuraminyl)-D-galactosyl-D-glucosylceramide => N-Acetyl-D-galactosaminyl-(N-acetylneuraminyl)-D-galactosyl-D-glucosylceramide. D-Galactosyl-N-acetyl-D-galactosaminyl-(N-acetylneuraminyl)-D-galactosyl-D-glucosylceramide + H2O <=> N-Acetyl-D-galactosaminyl-(N-acetylneuraminyl)-D-galactosyl-D-glucosylceramide + D-Galactose (R04633, EC 3.2.1.23). Catalysed by beta-galactosidase: GLB1.
* N-Acetyl-D-galactosaminyl-(N-acetylneuraminyl)-D-galactosyl-D-glucosylceramide => GM3. N-Acetyl-D-galactosaminyl-(N-acetylneuraminyl)-D-galactosyl-D-glucosylceramide + H2O <=> GM3 + N-Acetyl-D-galactosamine (R04586, EC 3.2.1.52). Catalysed by hexosaminidase: HEXB, HEXA.
* GM3 => Lactosylceramide. Lactosylceramide + N-Acetylneuraminate <=> GM3 + H2O (R03491, EC 3.2.1.18). Catalysed by sialidase-2/3/4: NEU3, NEU4, NEU2.
* GA1 => GA2. GA1 + H2O <=> GA2 + D-Galactose (R05112, EC 3.2.1.23). Catalysed by beta-galactosidase: GLB1.
* GA2 => Lactosylceramide. GA2 + H2O <=> Lactosylceramide + N-Acetyl-D-galactosamine (R03492, EC 3.2.1.52). Catalysed by hexosaminidase: HEXB, HEXA.
* D-Glucosylsphingosine => Sphingosine. D-Glucosylsphingosine + H2O <=> D-Glucose + Sphingosine (R13178, EC 3.2.1.45). Catalysed by glucosylceramidase: 142094300, 142094302, 142094304; non-lysosomal glucosylceramidase: GBA2.

[Other genes on the map]
* 142084079: prosaposin-like [K12382]
* GM2A (142088667): ganglioside GM2 activator [K12383]

The pathway described above: Sphingolipid metabolism - Calonectris borealis (Cory's shearwater)
KEGG pathway cbor00600
Class: Metabolism > Lipid metabolism

[Modules complete in this genome]
* Lactosylceramide biosynthesis (M00066)
* Sphingosine biosynthesis (M00099)
* Sphingosine degradation (M00100)
* Sulfoglycolipids biosynthesis, ceramide/1-alkyl-2-acylglycerol => sulfatide/seminolipid (M00067)
* Ceramide biosynthesis (M00094)
